# Dioxin degradation - Trinickia violacea
KEGG pathway tvl00621
Organism: Trinickia violacea (Prokaryotes > Bacteria > Betaproteobacteria > Trinickia)
Derived from the reference map by orthology, which does not show that the pathway is active here.
Only part of this genome's gene assignments is listed here.
Class: Metabolism > Xenobiotics biodegradation and metabolism

[Reactions]
  2-Hydroxymuconate <=> gamma-Oxalocrotonate (R03966, EC 5.3.2.6). Catalysed by 4-oxalocrotonate tautomerase: FAZ95_12035, FAZ95_28015, FAZ95_33800.
